A KEGG organism pathway
Organism: Fusarium oxysporum (Eukaryotes > Fungi > Ascomycetes > Sordariomycetes)
Genes are placed on KEGG's reference pathway by orthology. The organism may not use every step.

Reactions
* (3S)-3-Hydroxyadipyl-CoA => 3-Oxoadipyl-CoA. (3S)-3-Hydroxyadipyl-CoA + NAD+ <=> 3-Oxoadipyl-CoA + NADH + H+ (R06941, EC 1.1.1.157). Catalysed by 3-hydroxybutyryl-CoA dehydrogenase: FOXG_02011.
* Phenylacetic acid => 2-Hydroxyphenylacetate. Phenylacetic acid + [Reduced NADPH---hemoprotein reductase] + Oxygen <=> 2-Hydroxyphenylacetate + [Oxidized NADPH---hemoprotein reductase] + H2O (R05487, EC 1.14.14.54). Catalysed by phenylacetate 2-hydroxylase: FOXG_09779.
* Phenylpyruvate <=> L-Phenylalanine. L-Phenylalanine + 2-Oxoglutarate <=> Phenylpyruvate + L-Glutamate (R00694, EC 2.6.1.1, 2.6.1.5, 2.6.1.57, 2.6.1.9). Catalysed by histidinol-phosphate aminotransferase: FOXG_06353; aromatic amino acid aminotransferase I / 2-aminoadipate transaminase: FOXG_00100, FOXG_05640, FOXG_09911; aspartate aminotransferase, cytoplasmic: FOXG_02529, FOXG_08326, FOXG_10787, FOXG_13157, FOXG_15613, FOXG_16069, FOXG_18864; aspartate aminotransferase, mitochondrial: FOXG_12671.
* Phenylpyruvate => 2-Hydroxyphenylacetate. Phenylpyruvate + Oxygen <=> 2-Hydroxyphenylacetate + CO2 (R01372, EC 1.13.11.27). Catalysed by 4-hydroxyphenylpyruvate dioxygenase: FOXG_07706, FOXG_16770, FOXG_17732.
* L-Phenylalanine => Phenylpyruvate. L-Phenylalanine + H2O + Oxygen <=> Phenylpyruvate + Ammonia + Hydrogen peroxide (R00689, EC 1.4.3.2). Catalysed by L-amino-acid oxidase: FOXG_05815, FOXG_15820.
* 2-Phenylacetamide => Phenylacetic acid. 2-Phenylacetamide + H2O <=> Phenylacetic acid + Ammonia (R02540, EC 3.5.1.4). Catalysed by amidase: FOXG_00659, FOXG_02727, FOXG_05091, FOXG_05895, FOXG_08736, FOXG_08908, FOXG_08994, FOXG_09812, FOXG_11632, FOXG_11695, FOXG_11869, FOXG_12129, FOXG_12357, FOXG_12412, FOXG_13257, FOXG_13271, FOXG_14125, FOXG_14336, FOXG_14563, FOXG_14654, FOXG_15144, FOXG_15313, FOXG_15338, FOXG_17217, FOXG_17385, FOXG_17434, FOXG_17510.
* L-Phenylalanine => trans-Cinnamate. L-Phenylalanine <=> trans-Cinnamate + Ammonia (R00697, EC 4.3.1.24). Catalysed by phenylalanine ammonia-lyase: FOXG_05927, FOXG_11971.
* L-Phenylalanine => 2-Phenylacetamide. L-Phenylalanine + Oxygen <=> 2-Phenylacetamide + CO2 (R00698, EC 1.11.1.21). Catalysed by catalase-peroxidase: FOXG_12260, FOXG_14234, FOXG_17106, FOXG_17130, FOXG_17180.
* L-Phenylalanine => Phenethylamine. L-Phenylalanine <=> Phenethylamine + CO2 (R00699, EC 4.1.1.28). Catalysed by aromatic-L-amino-acid/L-tryptophan decarboxylase: FOXG_06362.
* Phenethylamine <=> Phenylacetaldehyde. Phenethylamine + Oxygen + H2O <=> Phenylacetaldehyde + Ammonia + Hydrogen peroxide (R02613, EC 1.4.3.21, 1.4.3.4). Catalysed by monoamine oxidase: FOXG_01323, FOXG_04546, FOXG_05615, FOXG_08435, FOXG_08947, FOXG_10151; primary-amine oxidase: FOXG_03900, FOXG_07443, FOXG_07464, FOXG_09943, FOXG_10711, FOXG_10821, FOXG_12247, FOXG_13026, FOXG_13316, FOXG_14339, FOXG_15141, FOXG_16935, FOXG_16995.

Name of this pathway: Phenylalanine metabolism - Fusarium oxysporum
KEGG pathway fox00360
Class: Metabolism > Amino acid metabolism
